A KEGG organism pathway
Organism: Pseudomonas mandelii (Prokaryotes > Bacteria > other Gammaproteobacteria > Pseudomonas)
The steps and any description are KEGG's general ones. This genome's genes are matched to them by orthology.

## Genes
OU5_2448: alginate biosynthesis protein Alg8 [K19290; EC 2.4.1.33]
OU5_2449: alginate biosynthesis protein Alg44 [K19291; EC 2.4.1.33]
OU5_2455: membrane bound O-acyl transferase, MBOAT [K19294]
OU5_2456: alginate biosynthesis protein AlgJ [K19295]
OU5_1031: putative twin-arginine translocation pathway signal precursor [K19295]
algF (OU5_2457): alginate biosynthesis protein precursor [K19296]
OU5_1030: hypothetical protein [K19296]
algX (OU5_2453): alginate biosynthesis protein AlgX [K19293]
OU5_3238: serine O-acetyltransferase [K00640; EC 2.3.1.30]
OU5_4643: serine O-acetyltransferase [K00640; EC 2.3.1.30]

The pathway described above: Exopolysaccharide biosynthesis - Pseudomonas mandelii
KEGG pathway pman00543
Class: Metabolism > Glycan biosynthesis and metabolism

Extracellular polysaccharides or exopolysaccharides (EPS) are diverse macromolecules synthesized by microorganisms and secreted into the surrounding environment. Major parts of biofilms for bacterial communities are formed by exopolysaccharides, such as colonic acid, alginate, Psl polysaccharide, poly-N-acetyl-glucosamine and vibrio polysaccharide. Other examples of EPSs include amylovoran and stewartan in plant-pathogenic bacteria, as well as industrially used xanthan.
